MapMan bin: mino acid metabolism > degradation > aspartate family > lysine > lysine decarboxylase
Species: Physcomitrium patens
Database: MapMan bin assignment (MapMan 3, cosmoss V1.6)
Identifier: 13.2.3.5.1
Parent bin: amino acid metabolism > degradation > aspartate family > lysine

Genes assigned to this bin (1):
- Pp1s69_70V6.1
